A KEGG organism pathway
Organism: Pseudolactococcus raffinolactis (Prokaryotes > Bacteria > Bacilli > Pseudolactococcus)
Projected from a reference pathway through KEGG orthologs, so not all of it need apply to this organism.

Reaction sequence 1:
1. L-Glutamate => L-Glutamyl 5-phosphate. ATP + L-Glutamate <=> ADP + L-Glutamyl 5-phosphate (R00239, EC 2.7.2.11). Catalysed by glutamate 5-kinase: proB (CMV25_01215).
2. L-Glutamyl 5-phosphate => L-Glutamate 5-semialdehyde. L-Glutamate 5-semialdehyde + Orthophosphate + NADP+ <=> L-Glutamyl 5-phosphate + NADPH + H+ (R03313, EC 1.2.1.41). Catalysed by glutamate-5-semialdehyde dehydrogenase: CMV25_01200.
3. L-Glutamate 5-semialdehyde <=> (S)-1-Pyrroline-5-carboxylate. L-Glutamate 5-semialdehyde <=> (S)-1-Pyrroline-5-carboxylate + H2O (R03314). Non-enzymatic.
4. (S)-1-Pyrroline-5-carboxylate <=> L-Proline. L-Proline + NADP+ <=> (S)-1-Pyrroline-5-carboxylate + NADPH + H+ (R01251, EC 1.5.1.2). Catalysed by pyrroline-5-carboxylate reductase: CMV25_03785.

Further reactions:
* (S)-1-Pyrroline-5-carboxylate <=> L-Proline. L-Proline + NAD+ <=> (S)-1-Pyrroline-5-carboxylate + NADH + H+ (R01248, EC 1.5.1.2). Catalysed by pyrroline-5-carboxylate reductase: CMV25_03785.
* 4-Guanidinobutanamide => 4-Guanidinobutanoate. 4-Guanidinobutanamide + H2O <=> 4-Guanidinobutanoate + Ammonia (R03180, EC 3.5.1.4). Catalysed by amidase: CMV25_05710.
* Agmatine => N-Carbamoylputrescine. Agmatine + H2O <=> N-Carbamoylputrescine + Ammonia (R01416, EC 3.5.3.12). Catalysed by agmatine deiminase: aguA (CMV25_06400).
* Putrescine => N-Acetylputrescine. Acetyl-CoA + Putrescine <=> CoA + N-Acetylputrescine (R01154, EC 2.3.1.57). Catalysed by diamine N-acetyltransferase: CMV25_10235.
* L-1-Pyrroline-3-hydroxy-5-carboxylate => Hydroxyproline. Hydroxyproline + NAD+ <=> L-1-Pyrroline-3-hydroxy-5-carboxylate + NADH + H+ (R03291, EC 1.5.1.2). Catalysed by pyrroline-5-carboxylate reductase: CMV25_03785.
* L-1-Pyrroline-3-hydroxy-5-carboxylate => Hydroxyproline. Hydroxyproline + NADP+ <=> L-1-Pyrroline-3-hydroxy-5-carboxylate + NADPH + H+ (R03293, EC 1.5.1.2). Catalysed by pyrroline-5-carboxylate reductase: CMV25_03785.
* L-erythro-4-Hydroxyglutamate => (4R)-4-Hydroxy-2-oxoglutarate. D-Aspartate + (4R)-4-Hydroxy-2-oxoglutarate <=> Oxaloacetate + L-erythro-4-Hydroxyglutamate (R05053, EC 2.6.1.21). Catalysed by D-alanine transaminase: CMV25_04305.

The pathway described above: Arginine and proline metabolism - Pseudolactococcus raffinolactis
KEGG pathway lrn00330
Class: Metabolism > Amino acid metabolism

Modules complete in this genome:
* Proline biosynthesis, glutamate => proline (M00015)
